L-threonine biosynthesis in Lactobacillus apis

Class: Amino-acid biosynthesis. Proteins placed by automatic annotation (unreviewed entries).

Sub-pathway: L-threonine from L-aspartate
Step 1 of 5: aspartate kinase (EC 2.7.2.4). Genes: JF72_13710 (A0A0F4LR57)
  L-aspartate + ATP = 4-phospho-L-aspartate + ADP [RHEA:23776]
Step 2 of 5: aspartate-semialdehyde dehydrogenase (EC 1.2.1.11). Genes: asd (JF72_13640, A0A0F4LP63)
  L-aspartate 4-semialdehyde + phosphate + NADP(+) = 4-phospho-L-aspartate + NADPH + H(+) [RHEA:24284]
